choline biosynthesis III

Organism: Elaeis guineensis
Source: OilpalmCyc enzyme list, placed on PMN pathways by enzyme name (computationally predicted pathway/genome database)

Identifier: PWY-3561
Pathway class: Choline Biosynthesis
Part of: superpathway of choline biosynthesis
Evidence in the reference record: computational

Summary (from the reference record of this pathway):
General information: Choline is a fundamental metabolite in plants because of its contribution to the synthesis of the membrane phospholipid phosphatidylcholine, which accounts for 40 to 60% of lipids in non-plastid plant membranes [PMID 12215503]. Choline is also a precursor for the formation of glycine betaine (glycine betaine biosynthesis III (plants)) in certain plants such as spinach, where this osmoprotectant is accumulated and confers also tolerance to salinity, drought, and other environmental stresses. In addition choline has been recognized as an essential nutrient for humans [PMID 11481443]. The choline biosynthetic pathway enables plants to decouple choline synthesis from lipid metabolism (Kennedy pathway - diacylglycerol and triacylglycerol biosynthesis) and provides them with the metabolic flexibility to adapt to environmental conditions where large and variable amounts of choline are beneficial for survival [PMID 11461929]. Pathway information: The first step in choline biosynthesis is the direct decarboxylation of serine to ethanolamine [PMID 11461929], which is catalyzed by a serine decarboxylase unique to plants [PMID 14634155]. Ethanolamine is widely recognized as the entrance compound to choline biosynthesis. The pathway variant displayed (nucleotide pathway) represents the biosynthetic route as found in diverse plant families. The synthesis of choline from ethanolamine may take place at three parallel pathways, where three consecutive N-methylation steps are carried out either on free-bases, phospho-bases [PMID 10799484], phosphatidyl-bases [PMID 11481443] or a mixture of the latter. The synthesis of intermediates on both the phospho-base and phosphatidyl-base level includes the nucleotide pathway via CDP-phosphoaminoalcohol and the methylation pathway. However, it has been pointed out that the synthesis of phosphatidylethanolamine and phosphatidylcholine is characterized by a high degree of interaction and furcation on the various levels of arising intermediates. Consequently, it has been assumed that the reactions embedded in the nucleotide and methylation pathways may be two characteristics of one overall phosphoaminoalcohol pathway for the formation of phosphatidylcholine in plants. The release of choline from the different pathway levels is also species-specific. Phosphocholine can either be directly dephosphorylated to release choline as observed in spinach [PMID 12232019] or incorporated into phosphatidylcholine with the subsequent release of choline, as in tobacco [PMID 10806254]. The latter reaction has been shown to be specifically catalyzed by phospholipase D (phospholipases) in castor bean [PMID 8051126]. Although a well-defined physiological role of phospholipase D (PLD) still await further research, progress has been made to assign some members of the heterogeneous family of PLD's to distinct cellular functions. The remaining enzymes involved in this pathway, phosphoaminoalcohol cytidylyltransferase and CDP-aminoalcohol phosphotransferase, cover a broader spectrum of substrates. This may be beneficial to process the heterogeneous mixture of possible substrates but it also indicates that the pathway flux is probably controlled more upstream.

Reactions in order:
1. H+ + phosphocholine + CTP => CDP-choline + diphosphate (EC 2.7.7.15; 2.7.7.15-RXN)
   enzyme: CTP:phosphocholine cytidylyltransferase, encoded by p5.00_sc00119_p0029, p5.00_sc00042_p0128
2. a 1,2-diacyl-sn-glycerol + CDP-choline => a phosphatidylcholine + CMP + H+ (EC 2.7.8.2; RXN-5781)
   enzyme: diacylglycerol cholinephosphotransferase, encoded by p5.00_sc00013_p0221, p5.00_sc00014_p0140, p5.00_sc00001_p0867
3. a phosphatidylcholine + H2O => a phosphatidate + choline + H+ (EC 3.1.4.4; PHOSCHOL-RXN)
   enzyme: phosphatidylcholine cholineesterase, encoded by p5.00_sc00102_p0014, p5.00_sc00102_p0016, p5.00_sc00105_p0085, p5.00_sc00051_p0106, p5.00_sc00051_p0107, p5.00_sc00129_p0023, p5.00_sc00129_p0024, p5.00_sc00013_p0207, p5.00_sc00070_p0052, p5.00_sc00014_p0118, p5.00_sc00014_p0119, p5.00_sc00002_p0383, p5.00_sc00363_p0005, p5.00_sc00406_p0002, p5.00_sc00039_p0002, p5.00_sc01839_p0002, p5.00_sc00044_p0009

Genes (22): p5.00_sc00119_p0029, p5.00_sc00042_p0128, p5.00_sc00013_p0221, p5.00_sc00014_p0140, p5.00_sc00001_p0867, p5.00_sc00102_p0014, p5.00_sc00102_p0016, p5.00_sc00105_p0085, p5.00_sc00051_p0106, p5.00_sc00051_p0107, p5.00_sc00129_p0023, p5.00_sc00129_p0024, p5.00_sc00013_p0207, p5.00_sc00070_p0052, p5.00_sc00014_p0118, p5.00_sc00014_p0119, p5.00_sc00002_p0383, p5.00_sc00363_p0005, p5.00_sc00406_p0002, p5.00_sc00039_p0002, p5.00_sc01839_p0002, p5.00_sc00044_p0009
